# Sulfur relay system - Cryptococcus gattii
KEGG pathway cgi04122
Organism: Cryptococcus gattii (Eukaryotes > Fungi > Basidiomycetes > Tremellomycetes)
Genes are placed on KEGG's reference pathway by orthology. The organism may not use every step.
Class: Genetic Information Processing > Folding, sorting and degradation

[Interactions and regulation (reference wiring, genes placed by orthology)]
- CGB_I1300C [iscS] activates CGB_D6400W [TST].
- CGB_D6400W [TST] activates CGB_D3370C [MOCS3].
- CGB_E5420C [CTU1] activates CGB_C8710C [CTU2].
- CGB_I1300C [iscS] activates CGB_D3370C [MOCS3].
- CGB_D1690W [URM1] activates CGB_D3370C [MOCS3].

[Genes]
- CGB_I1300C: cysteine desulfhydrase [K04487; EC 2.8.1.7]
- CGB_D6400W: thiosulfate sulfurtransferase [K01011; EC 2.8.1.1, 2.8.1.2]
- CGB_D1690W: hypothetical protein [K12161]
- CGB_D3370C: URM1 activating enzyme [K11996; EC 2.7.7.80, 2.8.1.11]
- CGB_E5420C: VEG136 protein [K14168; EC 2.7.7.-]
- CGB_C8710C: hypothetical protein [K14169]
